A KEGG organism pathway
Organism: Sodalis praecaptivus (Prokaryotes > Bacteria > Enterobacteria > Sodalis)
Projected from a reference pathway through KEGG orthologs, so not all of it need apply to this organism.

Reactions:
- Palmitoyl-CoA => Hexadecanoic acid. Palmitoyl-CoA + H2O <=> CoA + Hexadecanoic acid (R01274, EC 3.1.2.2, 3.1.2.-). Catalysed by acyl-CoA thioesterase I: tesA (Sant_2959); acyl-CoA thioesterase: yciA (Sant_1847).

This pathway is Biosynthesis of unsaturated fatty acids - Sodalis praecaptivus.
KEGG pathway sod01040
Class: Metabolism > Lipid metabolism
